Alanine and Aspartate Metabolism in Kibdelosporangium phytohabitans KLBMP1111
Subsystem of EMBL GEMs Kibdelosporangium phytohabitans KLBMP1111, a genome-scale metabolic model of Kibdelosporangium phytohabitans KLBMP1111. It holds 7 reactions and 17 genes.
The model file names no subsystems; reactions are grouped by the subsystem or pathway that their identifiers have in BiGG, VMH, KEGG or MetaCyc, so a group may be only a fragment of its pathway.

- L-Alanine ⇌ D-Alanine in the cytosol. Alanine racemase (EC 5.1.1.1), encoded by WP_054295705.1.
- D-Alanine + Flavin adenine dinucleotide oxidized + H2O → Flavin adenine dinucleotide reduced + Ammonium + Pyruvate in the cytosol. D-Amino acid dehydrogenase (EC 1.4.99.1), encoded by WP_054290569.1.
- 2-Oxoglutarate + L-Alanine ⇌ L-Glutamate + Pyruvate in the cytosol. L-alanine transaminase (EC 2.6.1.2), encoded by WP_054290959.1 or WP_054296461.1.
- 2-Oxoglutarate + L-Aspartate ⇌ L-Glutamate + Oxaloacetate in the cytosol. Aspartate transaminase (EC 2.6.1.1), encoded by WP_054292718.1 or WP_054293178.1 or WP_054295820.1 or WP_054296113.1 or WP_083471829.1.
- L-Asparagine + H2O → L-Aspartate + Ammonium in the cytosol. L-asparaginase (EC 3.5.1.38), encoded by WP_054290652.1 or WP_054294612.1 or WP_083472162.1.
- L-Aspartate + ATP + L-Glutamine + H2O → AMP + L-Asparagine + L-Glutamate + H+ + Diphosphate in the cytosol. Asparagine synthase (glutamine-hydrolysing) (EC 6.3.5.4), encoded by WP_054288204.1 or WP_054289692.1 or WP_054290560.1 or WP_054294969.1.
- L-Aspartate + H2O + O2 → Hydrogen peroxide + Ammonium + Oxaloacetate in the cytosol. L-aspartate oxidase (EC 1.4.3.2), encoded by WP_083472326.1.